Organism: Nocardioides albus. Proteins placed by automatic annotation (unreviewed entries).

Sub-pathway: AMP from IMP
Step 1 of 2: adenylosuccinate synthase (EC 6.3.4.4). Genes: purA (FHS12_003669, A0A7W5A6W6)
  IMP + L-aspartate + GTP = N(6)-(1,2-dicarboxyethyl)-AMP + GDP + phosphate + 2 H(+) [RHEA:15753]
Step 2 of 2: adenylosuccinate lyase (EC 4.3.2.2). Genes: FHS12_003673 (A0A7W5F9Z7)
  (2S)-2-[5-amino-1-(5-phospho-beta-D-ribosyl)imidazole-4-carboxamido]succinate = 5-amino-1-(5-phospho-beta-D-ribosyl)imidazole-4-carboxamide + fumarate [RHEA:23920]
  N(6)-(1,2-dicarboxyethyl)-AMP = fumarate + AMP [RHEA:16853]

Pathway: AMP biosynthesis via de novo pathway (purine metabolism) in Nocardioides albus.
